Protein modification > phosphorylation > STE protein kinase superfamily > protein kinase (MAP4K)
Miscanthus sinensis, MapMan bin assignment (PLAZA 5.0)

Identifier: 18.4.2.3
Parent bin: Protein modification > phosphorylation > STE protein kinase superfamily

Genes assigned to this bin (17):
- Misin15G024400
- Misin19G141000
- Misin03G273300
- Misin02G064700
- Misin01G060700
- Misin04G296500
- Misin08G062000
- Misin14G014000
- Misin02G166000
- Misin18G141000
- Misin07G061600
- Misin01G175600
- Misin01G509900
- Misin19G141100
- Misin15G001200
- Misin02G491300
- Misin07G521700
